N-acetylmuramate degradation in Micromonospora parathelypteridis

Class: Amino-sugar metabolism. Proteins placed by automatic annotation (unreviewed entries).

Member: N-acetylmuramic acid 6-phosphate etherase (EC 4.2.1.126). Genes: murQ (HNR20_000580, A0A840VHF2), murQ (HNR20_001669, A0A840VT75)
  N-acetyl-D-muramate 6-phosphate + H2O = N-acetyl-D-glucosamine 6-phosphate + (R)-lactate [RHEA:26410]
